# RNA processing > RNA modification > N6-threonylcarbamoylation > tRNA adenine-N6-methyltransferase

Organism: Triticum aestivum
Source: MapMan bin assignment (PLAZA 5.0)

Genes assigned to this bin (4):
- LOC123103814 (uncharacterized LOC123103814)
- LOC123121586 (uncharacterized LOC123121586)
- LOC123112051 (uncharacterized LOC123112051)
- LOC123112050 (uncharacterized LOC123112050)

Identifier: 16.5.2.4
Parent bin: RNA processing > RNA modification > N6-threonylcarbamoylation
